Selenocysteinyl-tRNA(Sec) biosynthesis in Monosporascus ibericus

Class: Aminoacyl-tRNA biosynthesis. Proteins placed by automatic annotation (unreviewed entries).

Other members. Genes: DL764_009570 (A0A4Q4SUN9), DL764_002115 (A0A4Q4TLT0)
